Pinene, camphor and geraniol degradation - Arcobacter aquimarinus
KEGG pathway aaqi00907
Organism: Arcobacter aquimarinus (Prokaryotes > Bacteria > Campylobacterota > Arcobacter)
Genes are placed on KEGG's reference pathway by orthology. The organism may not use every step.
Class: Metabolism > Metabolism of terpenoids and polyketides

[Reactions]
  7-Methyl-3-oxo-6-octenoyl-CoA => 5-Methylhex-4-enoyl-CoA. 7-Methyl-3-oxo-6-octenoyl-CoA + CoA <=> 5-Methylhex-4-enoyl-CoA + Acetyl-CoA (R08091, EC 2.3.1.16). Catalysed by acetyl-CoA acyltransferase: fadI (AAQM_1651).
  (2E)-5-Methylhexa-2,4-dienoyl-CoA => 3-Hydroxy-5-methylhex-4-enoyl-CoA. (2E)-5-Methylhexa-2,4-dienoyl-CoA + H2O <=> 3-Hydroxy-5-methylhex-4-enoyl-CoA (R08093, EC 4.2.1.17). Catalysed by 3-hydroxyacyl-CoA dehydrogenase / enoyl-CoA hydratase / 3-hydroxybutyryl-CoA epimerase: fadJ (AAQM_1652).
  3-Hydroxy-5-methylhex-4-enoyl-CoA => 5-Methyl-3-oxo-4-hexenoyl-CoA. 3-Hydroxy-5-methylhex-4-enoyl-CoA + NAD+ <=> 5-Methyl-3-oxo-4-hexenoyl-CoA + NADH + H+ (R08094, EC 1.1.1.35). Catalysed by 3-hydroxyacyl-CoA dehydrogenase / enoyl-CoA hydratase / 3-hydroxybutyryl-CoA epimerase: fadJ.
  5-Methyl-3-oxo-4-hexenoyl-CoA => 3-Methylcrotonyl-CoA. 5-Methyl-3-oxo-4-hexenoyl-CoA + CoA <=> 3-Methylcrotonyl-CoA + Acetyl-CoA (R08095, EC 2.3.1.16). Catalysed by acetyl-CoA acyltransferase: fadI.
  cis-2-Methyl-5-isopropylhexa-2,5-dienoyl-CoA => 3-Hydroxy-2,6-dimethyl-5-methylene-heptanoyl-CoA. cis-2-Methyl-5-isopropylhexa-2,5-dienoyl-CoA + H2O <=> 3-Hydroxy-2,6-dimethyl-5-methylene-heptanoyl-CoA (R06411, EC 4.2.1.17). Catalysed by 3-hydroxyacyl-CoA dehydrogenase / enoyl-CoA hydratase / 3-hydroxybutyryl-CoA epimerase: fadJ.
  trans-2-Methyl-5-isopropylhexa-2,5-dienoyl-CoA => 3-Hydroxy-2,6-dimethyl-5-methylene-heptanoyl-CoA. trans-2-Methyl-5-isopropylhexa-2,5-dienoyl-CoA + H2O <=> 3-Hydroxy-2,6-dimethyl-5-methylene-heptanoyl-CoA (R06412, EC 4.2.1.17). Catalysed by 3-hydroxyacyl-CoA dehydrogenase / enoyl-CoA hydratase / 3-hydroxybutyryl-CoA epimerase: fadJ.
